L-lysine degradation via saccharopine pathway in Vreelandella songnenensis

Class: Amino-acid degradation. Proteins placed by automatic annotation (unreviewed entries).

Sub-pathway: glutaryl-CoA from L-lysine
Step 6 of 6: dihydrolipoyllysine-residue succinyltransferase (EC 2.3.1.61). Genes: B0H98_101493 (A0A2T0V8I3)
  N(6)-[(R)-dihydrolipoyl]-L-lysyl-[protein] + succinyl-CoA = N(6)-[(R)-S(8)-succinyldihydrolipoyl]-L-lysyl-[protein] + CoA [RHEA:15213]
